1,6-anhydro-N-acetylmuramate degradation in Chromobacterium alticapitis

Class: Amino-sugar metabolism. Proteins placed by automatic annotation (unreviewed entries).

Member: anhydro-N-acetylmuramic acid kinase (EC 2.7.1.170). Genes: anmK (C2I19_18965, A0A2S5DBQ0)
  1,6-anhydro-N-acetyl-beta-muramate + ATP + H2O = N-acetyl-D-muramate 6-phosphate + ADP + H(+) [RHEA:24952]
